Valine, leucine and isoleucine degradation - Talaromyces rugulosus
KEGG pathway trg00280
Organism: Talaromyces rugulosus (Eukaryotes > Fungi > Ascomycetes > Eurotiomycetes)
Derived from the reference map by orthology, which does not show that the pathway is active here.
Class: Metabolism > Amino acid metabolism

Leucine degradation, leucine => acetoacetate + acetyl-CoA (module M00036, complete in this genome)
Step 1: L-Leucine <=> 4-Methyl-2-oxopentanoate. L-Leucine + 2-Oxoglutarate <=> 4-Methyl-2-oxopentanoate + L-Glutamate (R01090, EC 2.6.1.42). Catalysed by branched-chain amino acid aminotransferase: TRUGW13939_01034, TRUGW13939_01480, TRUGW13939_01564, TRUGW13939_10101, TRUGW13939_10103, TRUGW13939_10578, TRUGW13939_03435, TRUGW13939_06183.
Step 2: 4-Methyl-2-oxopentanoate + Enzyme N6-(lipoyl)lysine => [Dihydrolipoyllysine-residue (2-methylpropanoyl)transferase] S-(3-methylbutanoyl)dihydrolipoyllysine. 4-Methyl-2-oxopentanoate + Thiamin diphosphate <=> 3-Methyl-1-hydroxybutyl-ThPP + CO2 (R07601, EC 1.2.4.4). Catalysed by 2-oxoisovalerate dehydrogenase E1 component subunit alpha: TRUGW13939_06530; 2-oxoisovalerate dehydrogenase E1 component subunit beta: TRUGW13939_05724. Then: 3-Methyl-1-hydroxybutyl-ThPP + Enzyme N6-(lipoyl)lysine <=> [Dihydrolipoyllysine-residue (2-methylpropanoyl)transferase] S-(3-methylbutanoyl)dihydrolipoyllysine + Thiamin diphosphate (R07602, EC 1.2.4.4). Catalysed by 2-oxoisovalerate dehydrogenase E1 component subunit alpha: TRUGW13939_06530; 2-oxoisovalerate dehydrogenase E1 component subunit beta: TRUGW13939_05724.
Step 3: [Dihydrolipoyllysine-residue (2-methylpropanoyl)transferase] S-(3-methylbutanoyl)dihydrolipoyllysine => 3-Methylbutanoyl-CoA + Enzyme N6-(dihydrolipoyl)lysine. 3-Methylbutanoyl-CoA + Enzyme N6-(dihydrolipoyl)lysine <=> CoA + [Dihydrolipoyllysine-residue (2-methylpropanoyl)transferase] S-(3-methylbutanoyl)dihydrolipoyllysine (R04097, EC 2.3.1.168). Catalysed by 2-oxoisovalerate dehydrogenase E2 component (dihydrolipoyl transacylase): TRUGW13939_02908.
Step 4: Enzyme N6-(dihydrolipoyl)lysine => Enzyme N6-(lipoyl)lysine. Enzyme N6-(dihydrolipoyl)lysine + NAD+ <=> Enzyme N6-(lipoyl)lysine + NADH + H+ (R07618, EC 1.8.1.4). Catalysed by dihydrolipoyl dehydrogenase: TRUGW13939_01820.
Step 5: From the product of step 3: 3-Methylbutanoyl-CoA => 3-Methylcrotonyl-CoA. 3-Methylbutanoyl-CoA + FAD <=> 3-Methylcrotonyl-CoA + FADH2 (R04095, EC 1.3.8.4, 1.3.8.7). Catalysed by acyl-CoA dehydrogenase: TRUGW13939_08065, TRUGW13939_09900, TRUGW13939_06437; isovaleryl-CoA dehydrogenase: TRUGW13939_10624.
Step 6: 3-Methylcrotonyl-CoA => 3-Methylglutaconyl-CoA. ATP + 3-Methylcrotonyl-CoA + HCO3- <=> ADP + Orthophosphate + 3-Methylglutaconyl-CoA (R04138, EC 6.4.1.4). Catalysed by 3-methylcrotonyl-CoA carboxylase alpha subunit: TRUGW13939_10623; 3-methylcrotonyl-CoA carboxylase beta subunit: TRUGW13939_10629.
Step 7: 3-Methylglutaconyl-CoA <=> (S)-3-Hydroxy-3-methylglutaryl-CoA. (S)-3-Hydroxy-3-methylglutaryl-CoA <=> 3-Methylglutaconyl-CoA + H2O (R02085, EC 4.2.1.18). Catalysed by methylglutaconyl-CoA hydratase: TRUGW13939_03908.
Step 8: (S)-3-Hydroxy-3-methylglutaryl-CoA => Acetoacetate. (S)-3-Hydroxy-3-methylglutaryl-CoA <=> Acetyl-CoA + Acetoacetate (R01360, EC 4.1.3.4). Catalysed by hydroxymethylglutaryl-CoA lyase: TRUGW13939_11625, TRUGW13939_07055.

Further reactions
* 3-Methyl-2-oxobutanoic acid + Thiamin diphosphate => 2-Methyl-1-hydroxypropyl-ThPP. 3-Methyl-2-oxobutanoic acid + Thiamin diphosphate <=> 2-Methyl-1-hydroxypropyl-ThPP + CO2 (R07599, EC 1.2.4.4). Catalysed by 2-oxoisovalerate dehydrogenase E1 component subunit alpha: TRUGW13939_06530; 2-oxoisovalerate dehydrogenase E1 component subunit beta: TRUGW13939_05724.
* 2-Methyl-1-hydroxypropyl-ThPP + Enzyme N6-(lipoyl)lysine <=> [Dihydrolipoyllysine-residue (2-methylpropanoyl)transferase] S-(2-methylpropanoyl)dihydrolipoyllysine + Thiamin diphosphate (R07600, EC 1.2.4.4). Catalysed by 2-oxoisovalerate dehydrogenase E1 component subunit alpha: TRUGW13939_06530; 2-oxoisovalerate dehydrogenase E1 component subunit beta: TRUGW13939_05724.
* (S)-3-Methyl-2-oxopentanoic acid + Thiamin diphosphate => 2-Methyl-1-hydroxybutyl-ThPP. (S)-3-Methyl-2-oxopentanoic acid + Thiamin diphosphate <=> 2-Methyl-1-hydroxybutyl-ThPP + CO2 (R07603, EC 1.2.4.4). Catalysed by 2-oxoisovalerate dehydrogenase E1 component subunit alpha: TRUGW13939_06530; 2-oxoisovalerate dehydrogenase E1 component subunit beta: TRUGW13939_05724.
* Enzyme N6-(lipoyl)lysine + 2-Methyl-1-hydroxybutyl-ThPP => [Dihydrolipoyllysine-residue (2-methylpropanoyl)transferase] S-(2-methylbutanoyl)dihydrolipoyllysine + Thiamin diphosphate. 2-Methyl-1-hydroxybutyl-ThPP + Enzyme N6-(lipoyl)lysine <=> [Dihydrolipoyllysine-residue (2-methylpropanoyl)transferase] S-(2-methylbutanoyl)dihydrolipoyllysine + Thiamin diphosphate (R07604, EC 1.2.4.4). Catalysed by 2-oxoisovalerate dehydrogenase E1 component subunit alpha: TRUGW13939_06530; 2-oxoisovalerate dehydrogenase E1 component subunit beta: TRUGW13939_05724.
* [Dihydrolipoyllysine-residue (2-methylpropanoyl)transferase] S-(2-methylbutanoyl)dihydrolipoyllysine => (S)-2-Methylbutanoyl-CoA + Enzyme N6-(dihydrolipoyl)lysine. (S)-2-Methylbutanoyl-CoA + Enzyme N6-(dihydrolipoyl)lysine <=> CoA + [Dihydrolipoyllysine-residue (2-methylpropanoyl)transferase] S-(2-methylbutanoyl)dihydrolipoyllysine (R03174, EC 2.3.1.168). Catalysed by 2-oxoisovalerate dehydrogenase E2 component (dihydrolipoyl transacylase): TRUGW13939_02908.
* (S)-2-Methylbutanoyl-CoA => 2-Methylbut-2-enoyl-CoA. (S)-2-Methylbutanoyl-CoA + Acceptor <=> 2-Methylbut-2-enoyl-CoA + Reduced acceptor (R03172, EC 1.3.8.5, 1.3.8.7). Catalysed by acyl-CoA dehydrogenase: TRUGW13939_08065, TRUGW13939_09900, TRUGW13939_06437; short-chain 2-methylacyl-CoA dehydrogenase: TRUGW13939_09058.
* 2-Methylbut-2-enoyl-CoA => (2S,3S)-3-Hydroxy-2-methylbutanoyl-CoA. (2S,3S)-3-Hydroxy-2-methylbutanoyl-CoA <=> 2-Methylbut-2-enoyl-CoA + H2O (R04204, EC 4.2.1.17). Catalysed by enoyl-CoA hydratase: TRUGW13939_07816.
* 2-Methylacetoacetyl-CoA => Propanoyl-CoA + Acetyl-CoA. Propanoyl-CoA + Acetyl-CoA <=> CoA + 2-Methylacetoacetyl-CoA (R00927, EC 2.3.1.16). Catalysed by acetyl-CoA acyltransferase 1: TRUGW13939_07718, TRUGW13939_09528, TRUGW13939_09592, TRUGW13939_02807.
* Acetyl-CoA <=> Acetoacetyl-CoA. 2 Acetyl-CoA <=> CoA + Acetoacetyl-CoA (R00238, EC 2.3.1.16, 2.3.1.9). Catalysed by acetyl-CoA C-acetyltransferase: TRUGW13939_01076, TRUGW13939_11698, TRUGW13939_07066; acetyl-CoA acyltransferase 1: TRUGW13939_07718, TRUGW13939_09528, TRUGW13939_09592, TRUGW13939_02807.
* Acetyl-CoA + Acetoacetyl-CoA => (S)-3-Hydroxy-3-methylglutaryl-CoA. (S)-3-Hydroxy-3-methylglutaryl-CoA + CoA <=> Acetyl-CoA + H2O + Acetoacetyl-CoA (R01978, EC 2.3.3.10). Catalysed by hydroxymethylglutaryl-CoA synthase: TRUGW13939_04003, TRUGW13939_06211.
* [Dihydrolipoyllysine-residue (2-methylpropanoyl)transferase] S-(2-methylpropanoyl)dihydrolipoyllysine => 2-Methylpropanoyl-CoA + Enzyme N6-(dihydrolipoyl)lysine. 2-Methylpropanoyl-CoA + Enzyme N6-(dihydrolipoyl)lysine <=> CoA + [Dihydrolipoyllysine-residue (2-methylpropanoyl)transferase] S-(2-methylpropanoyl)dihydrolipoyllysine (R02662, EC 2.3.1.168). Catalysed by 2-oxoisovalerate dehydrogenase E2 component (dihydrolipoyl transacylase): TRUGW13939_02908.
* 2-Methylpropanoyl-CoA => 2-Methylprop-2-enoyl-CoA. 2-Methylpropanoyl-CoA + Acceptor <=> 2-Methylprop-2-enoyl-CoA + Reduced acceptor (R02661, EC 1.3.8.5, 1.3.8.7). Catalysed by acyl-CoA dehydrogenase: TRUGW13939_08065, TRUGW13939_09900, TRUGW13939_06437; short-chain 2-methylacyl-CoA dehydrogenase: TRUGW13939_09058.
* 2-Methylprop-2-enoyl-CoA => (S)-3-Hydroxyisobutyryl-CoA. 2-Methylprop-2-enoyl-CoA + H2O <=> (S)-3-Hydroxyisobutyryl-CoA (R04224, EC 4.2.1.17). Catalysed by enoyl-CoA hydratase: TRUGW13939_07816.
* (S)-3-Hydroxyisobutyryl-CoA => (S)-3-Hydroxyisobutyrate. (S)-3-Hydroxyisobutyryl-CoA + H2O <=> CoA + (S)-3-Hydroxyisobutyrate (R05064, EC 3.1.2.4). Catalysed by 3-hydroxyisobutyryl-CoA hydrolase: TRUGW13939_05521.
* (S)-3-Hydroxyisobutyrate <=> (S)-Methylmalonate semialdehyde. (S)-3-Hydroxyisobutyrate + NAD+ <=> (S)-Methylmalonate semialdehyde + NADH + H+ (R05066, EC 1.1.1.31). Catalysed by 3-hydroxyisobutyrate dehydrogenase: TRUGW13939_01611; 3-hydroxyisobutyrate/3-hydroxypropionate dehydrogenase: TRUGW13939_00127, TRUGW13939_00890, TRUGW13939_03169, TRUGW13939_00885, TRUGW13939_03164.
* (S)-Methylmalonate semialdehyde => Methylmalonate. (S)-Methylmalonate semialdehyde + NAD+ + H2O <=> Methylmalonate + NADH + H+ (R03869, EC 1.2.1.3). Catalysed by aldehyde dehydrogenase (NAD+): TRUGW13939_08615, TRUGW13939_00190, TRUGW13939_08802, TRUGW13939_09007, TRUGW13939_09390, TRUGW13939_09906, TRUGW13939_10261, TRUGW13939_02044, TRUGW13939_02051, TRUGW13939_11946, TRUGW13939_04436, TRUGW13939_04594.
* Methylmalonate => (R)-Methylmalonyl-CoA. Methylmalonate + CoA + ATP <=> (R)-Methylmalonyl-CoA + AMP + Diphosphate (R03383, EC 6.2.1.-). Catalysed by malonyl-CoA/methylmalonyl-CoA synthetase: TRUGW13939_05835, TRUGW13939_05837.
* 3-Methylcrotonyl-CoA <=> 3-Hydroxyisovaleryl-CoA. 3-Hydroxyisovaleryl-CoA <=> 3-Methylcrotonyl-CoA + H2O (R04137, EC 4.2.1.17). Catalysed by enoyl-CoA hydratase: TRUGW13939_07816.
* Acetoacetate <=> Acetoacetyl-CoA. Succinyl-CoA + Acetoacetate <=> Succinate + Acetoacetyl-CoA (R00410, EC 2.8.3.5). Catalysed by 3-oxoacid CoA-transferase: TRUGW13939_00538, TRUGW13939_10753.
* Acetoacetate => Acetoacetyl-CoA. ATP + Acetoacetate + CoA <=> AMP + Diphosphate + Acetoacetyl-CoA (R01357, EC 6.2.1.16). Catalysed by acetoacetyl-CoA synthetase: TRUGW13939_08071, TRUGW13939_10301, TRUGW13939_11364, TRUGW13939_11836, TRUGW13939_04434, TRUGW13939_05586.
* L-Valine <=> 3-Methyl-2-oxobutanoic acid. L-Valine + 2-Oxoglutarate <=> 3-Methyl-2-oxobutanoic acid + L-Glutamate (R01214, EC 2.6.1.42). Catalysed by branched-chain amino acid aminotransferase: TRUGW13939_01034, TRUGW13939_01480, TRUGW13939_01564, TRUGW13939_10101, TRUGW13939_10103, TRUGW13939_10578, TRUGW13939_03435, TRUGW13939_06183.
* 2-Methyl-3-oxopropanoate => Propanoyl-CoA. 2-Methyl-3-oxopropanoate + CoA + NAD+ <=> Propanoyl-CoA + CO2 + NADH + H+ (R00922, EC 1.2.1.27). Catalysed by malonate-semialdehyde dehydrogenase (acetylating) / methylmalonate-semialdehyde dehydrogenase: TRUGW13939_02664, TRUGW13939_11988, TRUGW13939_04052, TRUGW13939_04933.
* L-Isoleucine <=> (S)-3-Methyl-2-oxopentanoic acid. L-Isoleucine + 2-Oxoglutarate <=> (S)-3-Methyl-2-oxopentanoic acid + L-Glutamate (R02199, EC 2.6.1.42). Catalysed by branched-chain amino acid aminotransferase: TRUGW13939_01034, TRUGW13939_01480, TRUGW13939_01564, TRUGW13939_10101, TRUGW13939_10103, TRUGW13939_10578, TRUGW13939_03435, TRUGW13939_06183.
* L-3-Aminoisobutanoate <=> (S)-Methylmalonate semialdehyde. L-3-Aminoisobutanoate + 2-Oxoglutarate <=> (S)-Methylmalonate semialdehyde + L-Glutamate (R04188, EC 2.6.1.22). Catalysed by 4-aminobutyrate aminotransferase / (S)-3-amino-2-methylpropionate transaminase: TRUGW13939_08044, TRUGW13939_08858.

Compounds on the reference map, across all species
Acetyl-CoA; Thiamin diphosphate; Succinyl-CoA; Propanoyl-CoA; L-Leucine; 3-Methyl-2-oxobutanoic acid; Acetoacetate; L-Valine; 4-Methyl-2-oxopentanoate; Acetoacetyl-CoA; 2-Methyl-3-oxopropanoate; (S)-3-Hydroxy-3-methylglutaryl-CoA; L-Isoleucine; 2-Methylpropanoyl-CoA; (S)-3-Methyl-2-oxopentanoic acid; (S)-Methylmalonyl-CoA; (R)-3-Amino-2-methylpropanoate; (R)-Methylmalonyl-CoA; Methylmalonate; 3-Methylbutanoyl-CoA; 3-Methylcrotonyl-CoA; 3-Methylglutaconyl-CoA; L-3-Aminoisobutanoate; 2-Methylacetoacetyl-CoA; 2-Methylbut-2-enoyl-CoA; 2-Methylprop-2-enoyl-CoA; (2S,3S)-3-Hydroxy-2-methylbutanoyl-CoA; Branched chain fatty acid; 3-Hydroxyisovaleryl-CoA; (S)-3-Hydroxyisobutyryl-CoA; (S)-3-Hydroxyisobutyrate; (S)-Methylmalonate semialdehyde; Enzyme N6-(lipoyl)lysine; Enzyme N6-(dihydrolipoyl)lysine; 3-Methyl-1-hydroxybutyl-ThPP; [Dihydrolipoyllysine-residue (2-methylpropanoyl)transferase] S-(3-methylbutanoyl)dihydrolipoyllysine; 2-Methyl-1-hydroxypropyl-ThPP; [Dihydrolipoyllysine-residue (2-methylpropanoyl)transferase] S-(2-methylpropanoyl)dihydrolipoyllysine; 2-Methyl-1-hydroxybutyl-ThPP; [Dihydrolipoyllysine-residue (2-methylpropanoyl)transferase] S-(2-methylbutanoyl)dihydrolipoyllysine; (S)-2-Methylbutanoyl-CoA; 3-Hydroxyisovalerate

Modules complete in this genome
* Leucine degradation, leucine => acetoacetate + acetyl-CoA (M00036)

Related pathways
* Citrate cycle (TCA cycle); Pyrimidine metabolism; Valine, leucine and isoleucine biosynthesis; Propanoate metabolism; Terpenoid backbone biosynthesis
